# Nucleotide excision repair - Latilactobacillus sakei subsp. sakei
KEGG pathway lsa03420
Organism: Latilactobacillus sakei subsp. sakei (Prokaryotes > Bacteria > Bacilli > Latilactobacillus)
The steps and any description are KEGG's general ones. This genome's genes are matched to them by orthology.
Class: Genetic Information Processing > Replication and repair

Nucleotide excision repair (NER) is a mechanism to recognize and repair bulky DNA damage caused by compounds, environmental carcinogens, and exposure to UV-light. In humans hereditary defects in the NER pathway are linked to at least three diseases: xeroderma pigmentosum (XP), Cockayne syndrome (CS), and trichothiodystrophy (TTD). The repair of damaged DNA involves at least 30 polypeptides within two different sub-pathways of NER known as transcription-coupled repair (TCR-NER) and global genome repair (GGR-NER). TCR refers to the expedited repair of lesions located in the actively transcribed strand of genes by RNA polymerase II (RNAP II). In GGR-NER the first step of damage recognition involves XPC-hHR23B complex together with XPE complex (in prokaryotes, uvrAB complex). The following steps of GGR-NER and TCR-NER are similar.

## Genes
- mfd (LCA_1604): Transcription-repair coupling factor (TRCF) [K03723; EC 5.6.2.4]
- uvrA1 (LCA_0524): Excinuclease ABC, subunit [K03701]
- uvrA2 (LCA_1051): Excinuclease ABC, ATP binding subunit [K03701]
- uvrB (LCA_0523): Excinuclease ABC, subunit [K03702]
- uvrC (LCA_1055): Excinuclease ABC, subunit [K03703]
